EMBL GEMs Blattabacterium cuenoti BPAA: Transport, extracellular
Organism: Blattabacterium cuenoti BPAA
23 reactions and 3 genes.
The model file names no subsystems; reactions are grouped by the subsystem or pathway that their identifiers have in BiGG, VMH, KEGG or MetaCyc, so a group may be only a fragment of its pathway.

- Acetaldehyde [extracellular space] ⇌ Acetaldehyde [cytosol]. Acetaldehyde reversible transport, spontaneous (no gene).
- L-Alanine [extracellular space] + H+ [extracellular space] ⇌ L-Alanine [cytosol] + H+ [cytosol]. L alanine reversible transport via proton symport, no gene assigned.
- D Arabinose [extracellular space] ⇌ D Arabinose [cytosol]. D arabinose reversible transport, no gene assigned.
- Butyrate (n-C4:0) [extracellular space] + H+ [extracellular space] ⇌ Butyrate (n-C4:0) [cytosol] + H+ [cytosol]. Butyrate transport via proton symport, reversible, no gene assigned.
- CO2 [extracellular space] ⇌ CO2 [cytosol]. CO2 transporter via diffusion, spontaneous (no gene).
- Deoxyguanosine [extracellular space] + H+ [extracellular space] → Deoxyguanosine [cytosol] + H+ [cytosol]. Deoxyguanosine transport in via proton symport, no gene assigned.
- D-Glyceraldehyde [extracellular space] ⇌ D-Glyceraldehyde [cytosol]. Glyceraldehyde facilitated diffusion, encoded by WP_015429799.1.
- Glycolate [extracellular space] + H+ [extracellular space] ⇌ Glycolate [cytosol] + H+ [cytosol]. Glycolate transport via proton symport, reversible, no gene assigned.
- Glycerol [cytosol] ⇌ Glycerol [extracellular space]. Glycerol transport via channel, encoded by WP_015429799.1.
- Guanine [extracellular space] ⇌ Guanine [cytosol]. Guanine transport, no gene assigned.
- H2O [extracellular space] ⇌ H2O [cytosol]. H2O transport via diffusion, spontaneous (no gene).
- Hydrogen sulfide [extracellular space] ⇌ Hydrogen sulfide [cytosol]. H2St, spontaneous (no gene).
- H+ [extracellular space] + Potassium [extracellular space] → H+ [cytosol] + Potassium [cytosol]. Potassium reversible transport  via proton symport, encoded by WP_015429686.1.
- Methanol [extracellular space] ⇌ Methanol [cytosol]. Methanol diffusion, no gene assigned.
- Nicotinamide [extracellular space] → Nicotinamide [cytosol]. Nicotinamide acid uptake, no gene assigned.
- Ammonium [extracellular space] ⇌ Ammonium [cytosol]. Ammonia reversible transport, spontaneous (no gene).
- O2 [extracellular space] ⇌ O2 [cytosol]. O2 transport  diffusion, spontaneous (no gene).
- Ornithine [cytosol] + Putrescine [extracellular space] ⇌ Putrescine [cytosol] + Ornithine [extracellular space]. Putrescine/ornithine antiporter, no gene assigned.
- Pyridoxine [extracellular space] ⇌ Pyridoxine [cytosol]. Pyridoxine transport via diffusion, no gene assigned.
- H+ [extracellular space] + Succinate [extracellular space] ⇌ H+ [cytosol] + Succinate [cytosol]. Succinate transport via proton symport, encoded by WP_015429898.1.
- H+ [extracellular space] + Thiamin [extracellular space] → H+ [cytosol] + Thiamin [cytosol]. Thiamine transport in via proton symport, no gene assigned.
- Urea [extracellular space] ⇌ Urea [cytosol]. Urea transport via facilitate diffusion, encoded by WP_015429799.1.
- H+ [extracellular space] + Xanthosine [extracellular space] ⇌ H+ [cytosol] + Xanthosine [cytosol]. Xanthosine transport in via proton symport, no gene assigned.

Genes: WP_015429799.1, WP_015429686.1, WP_015429898.1